Organism: Kribbella solani. Proteins placed by automatic annotation (unreviewed entries).

Sub-pathway: L-kynurenine from L-tryptophan
Step 1 of 2: tryptophan 2,3-dioxygenase (EC 1.13.11.11). Genes: kynA (HDA44_003766, A0A841DU67)
  L-tryptophan + O2 = N-formyl-L-kynurenine [RHEA:24536]

Pathway: L-tryptophan degradation via kynurenine pathway (amino-acid degradation) in Kribbella solani.
